Glutamate metabolism in Kytococcus sedentarius 262 KSED
Subsystem of AGORA2 Kytococcus sedentarius 262 KSED, a genome-scale metabolic model of Kytococcus sedentarius 262 KSED, version 2.01. It holds 6 reactions and 7 genes.
Reactions are grouped by the subsystem they have in other AGORA2 strains.

- D-Glutamate <=> L-glutamate in the cytoplasm. glutamate racemase (EC 5.1.1.3), encoded by Kytococcus_sedentarius_262_KSED__.RAST.CDS.113.
- ATP + L-glutamate + Ammonium => ADP + L-glutamine + H+ + phosphate in the cytoplasm. Glutamine Synthetase (EC 6.3.1.2), encoded by Kytococcus_sedentarius_262_KSED__.RAST.CDS.7 or Kytococcus_sedentarius_262_KSED__.RAST.CDS.365 or Kytococcus_sedentarius_262_KSED__.RAST.CDS.541.
- L-glutamine + H2O => L-glutamate + Ammonium in the cytoplasm. glutaminase (EC 1.4.1.13, 1.4.7.1, 3.5.1.2, 3.5.1.38, 4.3.3.6, 6.3.4.2, 6.3.5.2, 6.3.5.4, 6.3.5.5), encoded by Kytococcus_sedentarius_262_KSED__.RAST.CDS.1445.
- L-glutamate + H2O + NADP+ <=> 2-Oxoglutarate + H+ + NADPH + Ammonium in the cytoplasm. glutamate dehydrogenase (NADP) (EC 1.4.1.4), encoded by Kytococcus_sedentarius_262_KSED__.RAST.CDS.48.
- 1-Pyrroline-5-carboxylate + 2 H2O + NAD+ => L-glutamate + H+ + NADH in the cytoplasm. 1-pyrroline-5-carboxylate dehydrogenase (EC 1.5.1.12), encoded by Kytococcus_sedentarius_262_KSED__.RAST.CDS.1115.
- L-Glutamate 5-semialdehyde + H2O + NAD+ => L-glutamate + 2 H+ + NADH in the cytoplasm. 1-pyrroline-5-carboxylate dehydrogenase (EC 1.5.1.12), encoded by Kytococcus_sedentarius_262_KSED__.RAST.CDS.1115.

Genes: Kytococcus_sedentarius_262_KSED__.RAST.CDS.7, Kytococcus_sedentarius_262_KSED__.RAST.CDS.365, Kytococcus_sedentarius_262_KSED__.RAST.CDS.541, Kytococcus_sedentarius_262_KSED__.RAST.CDS.48, Kytococcus_sedentarius_262_KSED__.RAST.CDS.1445, Kytococcus_sedentarius_262_KSED__.RAST.CDS.113, Kytococcus_sedentarius_262_KSED__.RAST.CDS.1115